D-glycero-D-manno-heptose 7-phosphate biosynthesis in Acetomicrobium mobile DSM 13181

Class: Carbohydrate biosynthesis. Proteins placed by automatic annotation (unreviewed entries).

Sub-pathway: D-glycero-alpha-D-manno-heptose 7-phosphate and D-glycero-beta-D-manno-heptose 7-phosphate from sedoheptulose 7-phosphate
Step 1 of 1: D-sedoheptulose-7-phosphate isomerase (EC 5.3.1.28). Genes: gmhA (Anamo_1481, I4BXS5)
  2 D-sedoheptulose 7-phosphate = D-glycero-alpha-D-manno-heptose 7-phosphate + D-glycero-beta-D-manno-heptose 7-phosphate [RHEA:27489]
